Pathway: Folate biosynthesis - Corynebacterium glucuronolyticum
KEGG pathway cglu00790
Organism: Corynebacterium glucuronolyticum (Prokaryotes > Bacteria > Actinomycetota > Corynebacterium)
Derived from the reference map by orthology, which does not show that the pathway is active here.
Class: Metabolism > Metabolism of cofactors and vitamins

Tetrahydrofolate biosynthesis, GTP => THF (module M00126, partly present)
1) GTP => Formamidopyrimidine nucleoside triphosphate. GTP + H2O <=> Formamidopyrimidine nucleoside triphosphate (R00428, EC 3.5.4.16). Catalysed by GTP cyclohydrolase IA: folE (I6J20_11800).
2) Formamidopyrimidine nucleoside triphosphate => 2,5-Diaminopyrimidine nucleoside triphosphate. Formamidopyrimidine nucleoside triphosphate + H2O <=> 2,5-Diaminopyrimidine nucleoside triphosphate + Formate (R05046, EC 3.5.4.16). Catalysed by GTP cyclohydrolase IA: folE.
3) 2,5-Diaminopyrimidine nucleoside triphosphate <=> 2,5-Diamino-6-(5'-triphosphoryl-3',4'-trihydroxy-2'-oxopentyl)-amino-4-oxopyrimidine (R05048, EC 3.5.4.16). Catalysed by GTP cyclohydrolase IA: folE.
4) 2,5-Diamino-6-(5'-triphosphoryl-3',4'-trihydroxy-2'-oxopentyl)-amino-4-oxopyrimidine => 7,8-Dihydroneopterin 3'-triphosphate. 7,8-Dihydroneopterin 3'-triphosphate + H2O <=> 2,5-Diamino-6-(5'-triphosphoryl-3',4'-trihydroxy-2'-oxopentyl)-amino-4-oxopyrimidine (R04639, EC 3.5.4.16). Catalysed by GTP cyclohydrolase IA: folE.
5) 7,8-Dihydroneopterin 3'-triphosphate => Dihydroneopterin phosphate. Reaction R04638. No gene is listed for this step.
6) Dihydroneopterin phosphate => 7,8-Dihydroneopterin. Reaction R04621. No gene is listed for this step.
  Alternative to steps 5-6: 7,8-Dihydroneopterin 3'-triphosphate => 7,8-Dihydroneopterin. 7,8-Dihydroneopterin 3'-triphosphate + 3 H2O <=> 7,8-Dihydroneopterin + 3 Orthophosphate (R04620, EC 3.1.3.1). Catalysed by alkaline phosphatase: phoA (I6J20_09740); alkaline phosphatase D: I6J20_08825, I6J20_10465.
7) 7,8-Dihydroneopterin => 6-(Hydroxymethyl)-7,8-dihydropterin. 7,8-Dihydroneopterin <=> Glycolaldehyde + 6-(Hydroxymethyl)-7,8-dihydropterin (R03504, EC 4.1.2.25). Catalysed by dihydroneopterin aldolase / 2-amino-4-hydroxy-6-hydroxymethyldihydropteridine diphosphokinase: folK (I6J20_11810).
8) 6-(Hydroxymethyl)-7,8-dihydropterin => 6-Hydroxymethyl-7,8-dihydropterin diphosphate. ATP + 6-(Hydroxymethyl)-7,8-dihydropterin <=> AMP + 6-Hydroxymethyl-7,8-dihydropterin diphosphate (R03503, EC 2.7.6.3). Catalysed by dihydroneopterin aldolase / 2-amino-4-hydroxy-6-hydroxymethyldihydropteridine diphosphokinase: folK.
9) From the product of step 7: 6-(Hydroxymethyl)-7,8-dihydropterin => Dihydropteroate. 6-(Hydroxymethyl)-7,8-dihydropterin + 4-Aminobenzoate <=> Dihydropteroate + H2O (R03066, EC 2.5.1.15). Catalysed by dihydropteroate synthase: folP (I6J20_11805).
10) From the product of step 8: 6-Hydroxymethyl-7,8-dihydropterin diphosphate => Dihydropteroate. 6-Hydroxymethyl-7,8-dihydropterin diphosphate + 4-Aminobenzoate <=> Diphosphate + Dihydropteroate (R03067, EC 2.5.1.15). Catalysed by dihydropteroate synthase: folP.
11) Dihydropteroate => Dihydrofolate. ATP + Dihydropteroate + L-Glutamate <=> ADP + Orthophosphate + Dihydrofolate (R02237, EC 6.3.2.12, 6.3.2.17). Catalysed by dihydrofolate synthase / folylpolyglutamate synthase: I6J20_00815.
12) Dihydrofolate <=> Tetrahydrofolate. Tetrahydrofolate + NAD+ <=> Dihydrofolate + NADH + H+ (R00936, EC 1.5.1.3). Catalysed by dihydrofolate reductase: I6J20_06015. Alternatively: Tetrahydrofolate + NADP+ <=> Dihydrofolate + NADPH + H+ (R00939, EC 1.5.1.3). Catalysed by dihydrofolate reductase: I6J20_06015.

Molybdenum cofactor biosynthesis, GTP => molybdenum cofactor (module M00880, partly present)
1) GTP => (8S)-3',8-Cyclo-7,8-dihydroguanosine 5'-triphosphate. GTP + S-Adenosyl-L-methionine + Reduced acceptor <=> (8S)-3',8-Cyclo-7,8-dihydroguanosine 5'-triphosphate + 5'-Deoxyadenosine + L-Methionine + Acceptor (R09394, EC 4.1.99.22). Catalysed by GTP 3',8-cyclase: moaA (I6J20_05020).
2) (8S)-3',8-Cyclo-7,8-dihydroguanosine 5'-triphosphate => Precursor Z. (8S)-3',8-Cyclo-7,8-dihydroguanosine 5'-triphosphate + H2O <=> Precursor Z + Diphosphate (R11372, EC 4.6.1.17). Catalysed by cyclic pyranopterin monophosphate synthase: moaC (I6J20_05045).
3) Precursor Z => Molybdopterin. Precursor Z + 2 Thiocarboxy-[sulfur-carrier protein] <=> Molybdopterin + 2 Sulfur-carrier protein (R09395, EC 2.8.1.12). Catalysed by molybdopterin synthase catalytic subunit: I6J20_05035.
4) Molybdopterin => Adenylated molybdopterin. Reaction R09726. No gene is listed for this step.
5) Adenylated molybdopterin => Molybdoenzyme molybdenum cofactor. Adenylated molybdopterin + Molybdate <=> Molybdoenzyme molybdenum cofactor + AMP + H2O (R09735, EC 2.10.1.1). Catalysed by molybdopterin molybdotransferase: I6J20_05040, I6J20_05830.

Further reactions
  GTP => 2,5-Diamino-6-(5-phospho-D-ribosylamino)pyrimidin-4(3H)-one. GTP + 4 H2O <=> Formate + 2,5-Diamino-6-(5-phospho-D-ribosylamino)pyrimidin-4(3H)-one + 2 Orthophosphate (R00425, EC 3.5.4.25). Catalysed by 3,4-dihydroxy 2-butanone 4-phosphate synthase / GTP cyclohydrolase II: I6J20_03275.
  Dihydrofolate <=> Folate. Dihydrofolate + NAD+ <=> Folate + NADH + H+ (R02235, EC 1.5.1.3). Catalysed by dihydrofolate reductase: I6J20_06015.
  Folate => Tetrahydrofolate. Tetrahydrofolate + 2 NAD+ <=> Folate + 2 NADH + 2 H+ (R00937, EC 1.5.1.3). Catalysed by dihydrofolate reductase: I6J20_06015.
  Tetrahydrofolate <=> THF-L-glutamate. ATP + Tetrahydrofolate + L-Glutamate <=> ADP + Orthophosphate + THF-L-glutamate (R00942, EC 6.3.2.17). Catalysed by dihydrofolate synthase / folylpolyglutamate synthase: I6J20_00815.
  Folate => Tetrahydrofolate. Tetrahydrofolate + 2 NADP+ <=> Folate + 2 NADPH + 2 H+ (R00940, EC 1.5.1.3). Catalysed by dihydrofolate reductase: I6J20_06015.
  Dihydrofolate <=> Folate. Dihydrofolate + NADP+ <=> Folate + NADPH + H+ (R02236, EC 1.5.1.3). Catalysed by dihydrofolate reductase: I6J20_06015.
  7,8-Dihydrobiopterin => Tetrahydrobiopterin. Tetrahydrobiopterin + NADP+ <=> 7,8-Dihydrobiopterin + NADPH + H+ (R11765, EC 1.5.1.3). Catalysed by dihydrofolate reductase: I6J20_06015.
  Chorismate => 4-Amino-4-deoxychorismate. Chorismate + L-Glutamine <=> 4-Amino-4-deoxychorismate + L-Glutamate (R01716, EC 2.6.1.85). Catalysed by para-aminobenzoate synthetase: pabB (I6J20_10450).
  4-Amino-4-deoxychorismate => 4-Aminobenzoate. 4-Amino-4-deoxychorismate <=> 4-Aminobenzoate + Pyruvate (R05553, EC 4.1.3.38). Catalysed by 4-amino-4-deoxychorismate lyase: I6J20_12355.
  THF-polyglutamate <=> THF-polyglutamate. ATP + THF-polyglutamate(n) + L-Glutamate <=> ADP + Orthophosphate + THF-polyglutamate(n+1) (R04241, EC 6.3.2.17). Catalysed by dihydrofolate synthase / folylpolyglutamate synthase: I6J20_00815.
